L-threonine degradation via oxydo-reductase pathway in Flavivirga rizhaonensis

Class: Amino-acid degradation. Proteins placed by automatic annotation (unreviewed entries).

Sub-pathway: glycine from L-threonine
Step 2 of 2: glycine C-acetyltransferase (EC 2.3.1.29). Genes: kbl (EM932_19720, A0A4S1DRA3)
  glycine + acetyl-CoA = (2S)-2-amino-3-oxobutanoate + CoA [RHEA:20736]
